Cytoskeleton organisation > endoplasmic reticulum-cytoskeleton-plasma membrane interface > contact site protein (VAP27)
Asparagus officinalis, MapMan bin assignment (PLAZA 5.0)

Identifier: 20.7.1
Parent bin: Cytoskeleton organisation > endoplasmic reticulum-cytoskeleton-plasma membrane interface

Genes assigned to this bin (10):
evm.TU.AsparagusV1_06.71.V1.1 evm.TU.AsparagusV1_01.1902.V1.1 evm.TU.AsparagusV1_08.208.V1.1 evm.TU.AsparagusV1_04.3218.V1.1 evm.TU.AsparagusV1_06.77.V1.1 evm.TU.AsparagusV1_07.1496.V1.1 evm.TU.AsparagusV1_06.193.V1.1 evm.TU.AsparagusV1_08.195.V1.1 evm.TU.AsparagusV1_08.239.V1.1 evm.TU.AsparagusV1_05.112.V1.1
